Organism: Canibacter oris. Proteins placed by automatic annotation (unreviewed entries).

Sub-pathway: N(2)-acetyl-L-ornithine from L-glutamate
Step 1 of 4: amino-acid N-acetyltransferase (EC 2.3.1.1); glutamate N-acetyltransferase (EC 2.3.1.35). Genes: argJ (F5897_001537, A0A840DKI5)
  L-glutamate + acetyl-CoA = N-acetyl-L-glutamate + CoA + H(+) [RHEA:24292]
  N(2)-acetyl-L-ornithine + L-glutamate = N-acetyl-L-glutamate + L-ornithine [RHEA:15349]
Step 2 of 4: acetylglutamate kinase (EC 2.7.2.8). Genes: argB (F5897_001538, A0A840DGP1)
  N-acetyl-L-glutamate + ATP = N-acetyl-L-glutamyl 5-phosphate + ADP [RHEA:14629]
Step 3 of 4: N-acetyl-gamma-glutamyl-phosphate reductase (EC 1.2.1.38). Genes: argC (F5897_001536, A0A840DL67)
  N-acetyl-L-glutamate 5-semialdehyde + phosphate + NADP(+) = N-acetyl-L-glutamyl 5-phosphate + NADPH + H(+) [RHEA:21588]

Sub-pathway: carbamoyl phosphate from bicarbonate
Step 1 of 1: carbamoyl-phosphate synthase (glutamine-hydrolyzing) (EC 6.3.5.5). Genes: carA (F5897_000863, A0A840DIG2)
  hydrogencarbonate + L-glutamine + 2 ATP + H2O = carbamoyl phosphate + L-glutamate + 2 ADP + phosphate + 2 H(+) [RHEA:18633]
  L-glutamine + H2O = L-glutamate + NH4(+) [RHEA:15889]
Step 1 of 1: carbamoyl-phosphate synthase (glutamine-hydrolyzing) (EC 6.3.5.5); carbamoyl-phosphate synthase (ammonia) (EC 6.3.4.16). Genes: carB (F5897_000862, A0A840DER2)
  hydrogencarbonate + L-glutamine + 2 ATP + H2O = carbamoyl phosphate + L-glutamate + 2 ADP + phosphate + 2 H(+) [RHEA:18633]
  hydrogencarbonate + NH4(+) + 2 ATP = carbamoyl phosphate + 2 ADP + phosphate + 2 H(+) [RHEA:18029]

Sub-pathway: L-arginine from L-ornithine and carbamoyl phosphate
Step 2 of 3: argininosuccinate synthase (EC 6.3.4.5). Genes: argG (F5897_000309, A0A840DGY8)
  L-citrulline + L-aspartate + ATP = 2-(N(omega)-L-arginino)succinate + AMP + diphosphate + H(+) [RHEA:10932]
Step 3 of 3: argininosuccinate lyase (EC 4.3.2.1). Genes: argH (F5897_001320, A0A840DPH6)
  2-(N(omega)-L-arginino)succinate = fumarate + L-arginine [RHEA:24020]

Pathway: L-arginine biosynthesis (amino-acid biosynthesis) in Canibacter oris.
